Pathway: Novobiocin biosynthesis - Pseudomonas umsongensis
KEGG pathway pum00401
Organism: Pseudomonas umsongensis (Prokaryotes > Bacteria > other Gammaproteobacteria > Pseudomonas)
Projected from a reference pathway through KEGG orthologs, so not all of it need apply to this organism.
Only part of this genome's gene assignments is listed here.
Class: Metabolism > Biosynthesis of other secondary metabolites

Reactions:
  L-Tyrosine <=> 3-(4-Hydroxyphenyl)pyruvate. L-Tyrosine + 2-Oxoglutarate <=> 3-(4-Hydroxyphenyl)pyruvate + L-Glutamate (R00734, EC 2.6.1.1, 2.6.1.57, 2.6.1.9). Catalysed by aspartate aminotransferase: HGP31_08105; histidinol-phosphate aminotransferase: HGP31_04545, HGP31_08900; aromatic-amino-acid transaminase: HGP31_21735.
  Prephenate => 3-(4-Hydroxyphenyl)pyruvate. Prephenate + NAD+ <=> 3-(4-Hydroxyphenyl)pyruvate + CO2 + NADH + H+ (R01728, EC 1.3.1.12). Catalysed by cyclohexadieny/prephenate dehydrogenase / 3-phosphoshikimate 1-carboxyvinyltransferase: HGP31_08905.
